Organism: Amborella trichopoda
Source: MapMan bin assignment (PLAZA 5.0)

Tryptophan aminotransferase (1):
ATR0568G221

Flavin-dependent monooxygenase (11):
ATR0083G067, ATR0083G031, ATR0733G093, ATR0083G004, ATR0787G207, ATR0987G006, ATR0776G056, ATR0663G001, ATR0665G592, ATR0916G004, ATR0584G153

MapMan bin: Phytohormone action > auxin > biosynthesis > indole-3-pyruvic acid (IPyA) pathway
Identifier: 11.2.1.1
Parent bin: Phytohormone action > auxin > biosynthesis
Child terms with annotated genes: Phytohormone action > auxin > biosynthesis > indole-3-pyruvic acid (IPyA) pathway > tryptophan aminotransferase (1); Phytohormone action > auxin > biosynthesis > indole-3-pyruvic acid (IPyA) pathway > flavin-dependent monooxygenase (YUCCA) (11)
